UDP-alpha-D-xylose biosynthesis in Flavobacterium hydrophilum

Class: Nucleotide-sugar biosynthesis. Proteins placed by automatic annotation (unreviewed entries).

Other members. Genes: DMB68_09465 (A0A2V4C1W1)
